Organism: Sorghum bicolor
Source: MapMan bin assignment (PLAZA 5.0)

Genes assigned to this bin (1):
- psbJ (photosystem II protein J)

MapMan bin: Photosynthesis > photophosphorylation > photosystem II > PS-II complex > component PsbJ
Identifier: 1.1.1.2.4
Parent bin: Photosynthesis > photophosphorylation > photosystem II > PS-II complex
